D-alanine biosynthesis in Shinella zoogloeoides

Class: Amino-acid biosynthesis. Proteins placed by automatic annotation (unreviewed entries).

Sub-pathway: D-alanine from L-alanine
Step 1 of 1: alanine racemase (EC 5.1.1.1). Genes: alr (GR156_04460, A0A6N8TAD2)
  L-alanine = D-alanine [RHEA:20249]
